Isoleucine, leucine, valine biosynthesis in Rugosibacter aromaticivorans Ca6

Genome GCF_000934545.1 (Betaproteobacteria); 11 of 11 orthologous groups present.

- IlvA, Threonine deaminase (COG1171; EC 4.3.1.19): PG1C_RS01175 (WP_202635628.1, 504 aa)
- IlvB, Acetolactate synthase large subunit (COG0028; EC 2.2.1.6): PG1C_RS02600 (WP_202635882.1, 566 aa), PG1C_RS03855 (WP_202636096.1, 569 aa), PG1C_RS05750 (WP_202636442.1, 550 aa)
- IlvH, Acetolactate synthase small subunit (COG0440; EC 2.2.1.6): PG1C_RS03860 (WP_202636097.1, 163 aa)
- IlvC, Ketol-acid reductoisomerase (COG0059; EC 1.1.1.86): PG1C_RS03865 (WP_202636098.1, 338 aa)
- IlvD, Dihydroxyacid dehydratase (COG0129; EC 4.2.1.9): PG1C_RS14230 (WP_202635372.1, 615 aa)
- LeuA, Isopropylmalate synthase (COG0119; EC 2.3.3.13): PG1C_RS01445 (WP_202635677.1, 303 aa), PG1C_RS03880 (WP_202636101.1, 512 aa), PG1C_RS13150 (WP_202635188.1, 561 aa), PG1C_RS14300 (WP_202635385.1, 352 aa)
- LeuC, 3-isopropylmalate dehydratase large subunit (COG0065; EC 4.2.1.33): PG1C_RS05550 (WP_284431796.1, 469 aa)
- LeuD, 3-isopropylmalate dehydratase small subunit (COG0066; EC 4.2.1.33): PG1C_RS05560 (WP_202636407.1, 212 aa)
- IlvE, Branched-chain amino acid aminotransferase (COG0115; EC 2.6.1.42): PG1C_RS00150 (WP_284431772.1, 318 aa), PG1C_RS06230 (WP_237218310.1, 625 aa), PG1C_RS13700 (WP_202635279.1, 306 aa)
- AspB, Alanine aminotransferase (COG0436; EC 2.6.1.2): PG1C_RS09790 (WP_202634612.1, 397 aa), PG1C_RS12060 (WP_202637057.1, 408 aa)
- TyrB, Aromatic amino acid transferase (COG1448; EC 2.6.1.57): PG1C_RS04180 (WP_202636148.1, 402 aa)
